unsaturated, even numbered fatty acid β-oxidation

Organism: Daucus carota subsp. Sativus
Source: CarrotCyc enzyme list, placed on PMN pathways by enzyme name (computationally predicted pathway/genome database)

Reactions in order:
1. a 2,3,4-saturated (3R)-3-hydroxyacyl-CoA <=> a 2,3,4-saturated (3S)-3-hydroxyacyl-CoA (EC 5.1.2.3; OHBUTYRYL-COA-EPIM-RXN)
   enzyme: 3-hydroxybutyryl-CoA epimerase, encoded by DCAR_030511, DCAR_002848, DCAR_028698, DCAR_027059
2. a 2,3,4-saturated (3R)-3-hydroxyacyl-CoA => a (2E)-2-enoyl-CoA + H2O (EC 4.2.1.119; RXN-7699)
   enzyme: D-specific enoyl-CoA hydratase, encoded by DCAR_006043, DCAR_013899, DCAR_020929, DCAR_016749
3. a (2E,4Z)-2,4-dienoyl-CoA + NADPH + H+ => a (3E)-3-enoyl-CoA + NADP+ (EC 1.3.1.124; RXN-7835)
   enzyme: 2,4-dienoyl-CoA reductase, encoded by DCAR_007785, DCAR_019918
4. a (3E)-3-enoyl-CoA <=> a (2E)-2-enoyl-CoA (EC 5.3.3.8; RXN-7836)
   enzyme: enoyl-CoA isomerase, encoded by DCAR_027295, DCAR_015195, DCAR_030511, DCAR_015194, DCAR_002848, DCAR_015193, DCAR_028698, DCAR_027659, DCAR_027059
5. a (2E)-2-enoyl-CoA + H2O <=> a 2,3,4-saturated (3S)-3-hydroxyacyl-CoA (EC 4.2.1.17; ENOYL-COA-HYDRAT-RXN)
   enzyme: enoyl-CoA hydratase, encoded by DCAR_030511, DCAR_002848, DCAR_028698, DCAR_027059
   follows step 2

Genes (15): DCAR_030511, DCAR_002848, DCAR_028698, DCAR_027059, DCAR_006043, DCAR_013899, DCAR_020929, DCAR_016749, DCAR_007785, DCAR_019918, DCAR_027295, DCAR_015195, DCAR_015194, DCAR_015193, DCAR_027659

Identifier: PWY-5138
Synonyms: fatty acid β-oxidation IV (unsaturated, even number)
Pathway class: Fatty Acid Degradation
Evidence in the reference record: computational

Summary (from the reference record of this pathway):
Some of the most prevalent fatty acids in lipid storage tissues, such as linoleate and α-linolenate, contain cis-double bonds on even-numbered carbons. When such fatty acids are processed by the first enzyme of the core β-oxidation pathway, short-chain acyl-CoA oxidase (see fatty acid β-oxidation II (peroxisome)), they are converted into a (2E,4Z)-2,4-dienoyl-CoA. This intermediate cannot proceed directly through the core β-oxidation pathway, and must be processed via either of two alternative routes. In the first route a (2E,4Z)-2,4-dienoyl-CoA enters the so called reductase/isomerase pathway, which involves the enzymes 2,4-dienoyl-CoA reductase and delta-3, delta2-enoyl-CoA isomerase. In this route the dienoyl-CoA is converted to a (2E)-2-enoyl-CoA, which can be processed further by the core β-oxidation pathway. Alternatively, a (2E,4Z)-2,4-dienoyl-CoA can be converted to a (2Z)-2-enoyl-CoA through one more cycle of core beta-oxidation pathway. A cis-2-enoyl-CoA cannot be completely degraded via the core β-oxidation pathway since its hydratation yields a 2,3,4-saturated (3R)-3-hydroxyacyl-CoA which is not a substrate for ENZRXN-12592. Thus, the D-3-hydroxyacyl-CoA enters the so called epimerase pathway that involves converting a 2,3,4-saturated (3R)-3-hydroxyacyl-CoA to a 2,3,4-saturated (3S)-3-hydroxyacyl-CoA by ENZRXN-12606. Alternatively, this conversion can be performed by two stereo-specific enoyl-CoA hydratases. The L-3-hydroxyacyl-CoA then returns to the core β-oxidation pathway for complete degradation. The ENZRXN-12609 and ENZRXN-12606 activities, together with two enzyme activities also found in the core β-oxidation pathway, namely ENZRXN-12601 (2-enoyl-CoA hydratase I) and ENZRXN-12592, are attributed to a single multifunctional protein (MFP). Studies in Cucumis sativus cotyledon suggested the epimerase pathway is much more effective than the reductase/isomerase pathway [PMID 1879422], whereas studies in Arabidopsis thaliana indicated that both pathways have a similar contribution [PMID 11080293].
